EMBL GEMs Bartonella clarridgeiae 73, a genome-scale metabolic model of Bartonella clarridgeiae 73: subsystems with one or two reactions
The model file names no subsystems; reactions are grouped by the subsystem or pathway that their identifiers have in BiGG, VMH, KEGG or MetaCyc, so a group may be only a fragment of its pathway.

1. 3-oxoadipyl-CoA thiolase, EC 2.3.1.174
   CoA + 3-Oxoadipyl-CoA => Acetyl-CoA + Succinyl-CoA  (cytosol)
Subsystem: Benzoate degradation

1. Acyl-CoA dehydrogenase (butanoyl-CoA), EC 1.3.99.2
   Crotonoyl-CoA + H+ + NADH => Butanoyl-CoA + NAD+  (cytosol)
Subsystem: Fatty Acid Degradation

1. Adenylate kinase (d form)
   DAMP + DATP <=> 2 DADP  (cytosol)
   Genes: WP_013545231.1
Subsystem: Nucleotides

1. 4 amino 5 hydroxymethyl 2 methylpyrimidine synthetase
   5-amino-1-(5-phospho-D-ribosyl)imidazole + H2O => 4-Amino-5-hydroxymethyl-2-methylpyrimidine + Glycolaldehyde + 0.5 O2 + Phosphate  (cytosol)
   Genes: WP_013544753.1
Subsystem: Coenzymes and prosthetic groups

1. Pyruvate dehydrogenase (dihydrolipoamide dehydrogenase) reversible, EC 1.8.1.4
   NAD+ + Dihydrolipoamide => H+ + NADH + Lipoamide  (cytosol)
2. Oxoglutarate dehydrogenase (lipoamide), EC 1.2.4.2
   2-Oxoglutarate + H+ + Lipoamide <=> CO2 + S Succinyldihydrolipoamide  (cytosol)
   Genes: WP_013545652.1
Subsystem: TCA cycle

1. D-alanine transaminase, EC 2.6.1.21
   2-Oxoglutarate + D-Alanine <=> D-Glutamate + Pyruvate  (cytosol)
Subsystem: Stickland Reaction

1. Celluase
   2 H2O + Cellulose (n=6 repeating units) => 3 Cellobiose  (cytosol)
2. Cellobiose phosphorylase, EC 2.4.1.20
   Phosphate + Cellobiose <=> D-Glucose 1-phosphate + D-Glucose  (cytosol)
Subsystem: Cellulose Metabolism

1. DCMP deaminase, EC 3.5.4.12
   DCMP + H+ + H2O <=> DUMP + Ammonium  (cytosol)
Subsystem: Pyrimidine metabolism

1. 1,2-Dihydroxy-1,2-dihydrophenylacetyl-CoA Hydratase/Isomerase/Ketothiolase complex
   CoA + 2 H2O + 1,2-Dihydroxy-1,2-dihydrophenylacetyl-CoA => (3S)-3-Hydroxyadipyl-CoA + Acetyl-CoA + H+ + H2  (cytosol)
Subsystem: Phenylacetyl-CoA pathway

1. GTP cyclohydrolase II
   GTP + 3 H2O => Formate + 2 H+ + Diphosphate + 2 5 Diamino 6 hydroxy 4 5 phosphoribosylamino pyrimidine  (cytosol)
   Genes: WP_013544773.1
2. Diaminohydroxyphosphoribosylaminopyrimidine deaminase
   H+ + H2O + 2 5 Diamino 6 hydroxy 4 5 phosphoribosylamino pyrimidine => 5-Amino-6-(5'-phosphoribosylamino)uracil + Ammonium  (cytosol)
   Genes: WP_013545145.1
Subsystem: Riboflavin metabolism

1. D Fructose 1 phosphate D glyceraldehyde 3 phosphate lyase, EC 4.1.2.13
   D-Fructose 1-phosphate <=> Dihydroxyacetone phosphate + D-Glyceraldehyde  (cytosol)
2. D sorbitol dehydrogenase  D fructose producing, EC 1.1.1.15
   NAD+ + D-Sorbitol => D-Fructose + H+ + NADH  (cytosol)
   Genes: WP_013545158.1
Subsystem: Fructose and mannose metabolism

1. Quinon:iron(III) oxidoreductase
   2 Fe3+ [extracellular space] + Ubiquinol [cytosol] => 2 Fe2+ [extracellular space] + 2 H+ [extracellular space] + Ubiquinone [cytosol]
2. Ferredoxin NADPH linked hydrogenase
   2 H2 + NADP+ + Ferredoxin (oxidized form 4:2) <=> 3 H+ + NADPH + Ferredoxin (reduced form 4:2)  (cytosol)
Subsystem: Energy Metabolism

1. Galactose 1 phosphate uridylyltransferase, EC 2.7.7.64
   Alpha-D-Galactose 1-phosphate + H+ + UTP <=> Diphosphate + UDPgalactose  (cytosol)
Subsystem: Galactose metabolism

1. Glycine-cleavage complex, EC 1.4.4.2
   Glycine + H+ + Lipoylprotein => CO2 + S Aminomethyldihydrolipoylprotein  (cytosol)
   Genes: WP_026501241.1
Subsystem: Glycine, serine and threonine metabolism

1. Glycine cleavage complex, EC 2.1.2.10
   5,6,7,8-Tetrahydrofolate + S Aminomethyldihydrolipoylprotein => 5,10-Methylenetetrahydrofolate + Ammonium + Dihydrolipolprotein  (cytosol)
Subsystem: One carbon pool by folate

1. Hydroxyacylglutathione hydrolase, EC 3.1.2.6
   H2O + (R)-S-Lactoylglutathione => Reduced glutathione + H+ + D-Lactate  (cytosol)
   Genes: WP_013544678.1
2. Methylglyoxal synthase, EC 4.2.3.3
   Dihydroxyacetone phosphate => Methylglyoxal + Phosphate  (cytosol)
   Genes: none (spontaneous)
Subsystem: Methylglyoxal Metabolism

1. Glyoxalase I; Ni-dependent, EC 4.4.1.5
   (R)-S-Lactoylglutathione <=> Reduced glutathione + Methylglyoxal  (cytosol)
Subsystem: Calvin cycle/Pentose phosphate pathway

1. Glutathione hydralase (periplasmic), EC 3.4.19, 3.4.19.13
   Reduced glutathione + H2O => Cys-Gly + L-Glutamate  (cytosol)
Subsystem: Glutathione metabolism

1. HCO3 equilibration reaction, EC 4.2.1.1
   CO2 + H2O <=> H+ + Bicarbonate  (cytosol)
   Genes: WP_013545609.1 (can also be spontaneous)
Subsystem: Butanoate metabolism

1. Lactate racemase, EC 5.1.2.1
   L-Lactate <=> D-Lactate  (cytosol)
2. Succinyl-CoA:acetate CoA transferase, EC 2.8.3.18
   Acetate + Succinyl-CoA <=> Acetyl-CoA + Succinate  (cytosol)
Subsystem: Pyruvate metabolism

1. 2C-methyl-D-erythritol 2,4 cyclodiphosphate dehydratase
   2-C-methyl-D-erythritol 2,4-cyclodiphosphate + H+ => 1-hydroxy-2-methyl-2-(E)-butenyl 4-diphosphate + H2O  (cytosol)
   Genes: WP_013545555.1
Subsystem: Polyprenyl Metabolism

1. 2C-methyl-D-erythritol 2,4 cyclodiphosphate dehydratase
   2-C-methyl-D-erythritol 2,4-cyclodiphosphate + NADPH => 1-hydroxy-2-methyl-2-(E)-butenyl 4-diphosphate + H2O + NADP+  (cytosol)
   Genes: WP_013545555.1
Subsystem: Terpenoid backbone biosynthesis

1. 5,10-methylenetetrahydrofolate reductase (Ferredoxin) Electron bifurcating
   H+ + 5,10-Methylenetetrahydrofolate + 2 NADH + Ferredoxin (oxidized form 4:2) <=> 5-Methyltetrahydrofolate + 2 NAD+ + Ferredoxin (reduced form 4:2)  (cytosol)
Subsystem: Wood Ljungadhl Pathway

1. MYCTR
   NADP+ + 2 Mycothiol (reduced) <=> H+ + NADPH + Mycothiol (oxidized - dimer)  (cytosol)
2. MYCTR2
   Oxidized glutathione + 2 Mycothiol (reduced) <=> 2 Reduced glutathione + Mycothiol (oxidized - dimer)  (cytosol)
Subsystem: Redox Metabolism

1. Nicotinate-mononucleotide adenylyltransferase, EC 6.3.5.1
   ATP + Deamino-NAD+ + L-Glutamine + H2O => AMP + L-Glutamate + H+ + NAD+ + Diphosphate  (cytosol)
   Genes: WP_013545173.1
Subsystem: NAD Metabolism

1. NAPRTase, EC 2.4.2.11
   H+ + Nicotinate + 5-Phospho-alpha-D-ribose 1-diphosphate => Nicotinate D-ribonucleotide + Diphosphate  (cytosol)
   Genes: WP_013544456.1
Subsystem: Nicotinate and nicotinamide metabolism

1. Nucleoside-triphosphatase (ATP), EC 3.6.4.9
   ATP + H2O => ADP + H+ + Phosphate  (cytosol)
   Genes: WP_013544424.1 or WP_013545511.1
2. ATP maintenance requirement, EC 3.6.1.15, 3.6.1.3, 3.6.1.5
   ATP + H2O => ADP + H+ + Phosphate  (cytosol)
   Genes: none (spontaneous)
Subsystem: Biomass and maintenance functions

1. Ornithine transacetylase, EC 2.3.1.35
   N2-Acetyl-L-ornithine + L-Glutamate <=> N-Acetyl-L-glutamate + L Ornithine  (cytosol)
2. Ornithine carbamoyltransferase, EC 2.1.3.3
   Carbamoyl phosphate + L Ornithine <=> L-Citrulline + H+ + Phosphate  (cytosol)
   Genes: WP_013544471.1
Subsystem: Amino acids and related molecules

1. PABB, EC 2.6.1.85
   Chorismate + Ammonium => 4-amino-4-deoxychorismate + H2O  (cytosol)
Subsystem: Folate biosynthesis

1. Phenylacetyl-CoA oxygenase/reductase
   H2 + O2 + Phenylacetyl-CoA => 1,2-Dihydroxy-1,2-dihydrophenylacetyl-CoA  (cytosol)
Subsystem: Phenylalanine metabolism

1. Polyphosphate kinase
   ATP + Diphosphate => ADP + Inorganic triphosphate  (cytosol)
   Genes: WP_041578865.1
Subsystem: Respiration

1. 4'-Phosphopantothenate:L-cysteine ligase, EC 6.3.2.5
   D-4'-Phosphopantothenate + ATP + L-Cysteine => N-((R)-4-Phosphopantothenoyl)-L-cysteine + AMP + H+ + Diphosphate  (cytosol)
   Genes: WP_026501181.1
Subsystem: CoA Biosynthesis

1. Phosphoribosylformylglycinamidine synthase, EC 6.3.5.3
   ATP + N2-Formyl-N1-(5-phospho-D-ribosyl)glycinamide + L-Glutamine + H2O => ADP + 2-(Formamido)-N1-(5-phospho-D-ribosyl)acetamidine + L-Glutamate + 2 H+ + Phosphate  (cytosol)
   Genes: WP_013545011.1 and WP_013545012.1 and WP_013545013.1
2. Phosphoribosylaminoimidazole synthetase, EC 6.3.3.1
   ATP + 2-(Formamido)-N1-(5-phospho-D-ribosyl)acetamidine => ADP + 5-amino-1-(5-phospho-D-ribosyl)imidazole + H+ + Phosphate  (cytosol)
   Genes: WP_013545022.1
Subsystem: Nucleotides and nucleic acids

1. Pyridoxine oxidase, EC 1.4.3.5
   O2 + Pyridoxine => Hydrogen peroxide + Pyridoxal  (cytosol)
   Genes: WP_013544769.1
Subsystem: Vitamin B6 metabolism

1. Pyridoxal oxidase, EC 1.4.3.5
   2 Hydrogen peroxide + Pyridoxamine => 2 H2O + Ammonium + 0.5 O2 + Pyridoxal  (cytosol)
   Genes: WP_013544769.1
Subsystem: Pyridoxine Metabolism

1. RBK Dr, EC 2.7.1.16, 2.7.1.47
   ATP + D-Ribulose => ADP + H+ + D-Ribulose 5-phosphate  (cytosol)
Subsystem: Pentose and glucuronate interconversions

1. D sorbitol transport in via proton symport
   H+ [extracellular space] + D-Sorbitol [extracellular space] => H+ [cytosol] + D-Sorbitol [cytosol]
Subsystem: Secondary transporters

1. Sulfite reductase  NADPH2, EC 1.8.1.2
   4 H+ + 3 NADPH + Sulfite => 3 H2O + Hydrogen sulfide + 3 NADP+  (cytosol)
Subsystem: Phosphate and sulfur

1. Sulfite reductase (menaquinol) periplasmic
   3 Menaquinol 8 [cytosol] + 2 H+ [periplasm] + Sulfite [periplasm] => 3 Menaquinone 8 [cytosol] + 3 H2O [periplasm] + Hydrogen sulfide [periplasm]
2. Thiosulfate Reductase, EC 2.8.1.3
   2 Reduced glutathione + Thiosulfate <=> Oxidized glutathione + Hydrogen sulfide + Sulfite  (cytosol)
Subsystem: Sulfur metabolism

1. Hydrogen peroxide reductase (thioredoxin), EC 1.11.1.16
   Hydrogen peroxide + Reduced thioredoxin => 2 H2O + Oxidized thioredoxin  (cytosol)
   Genes: WP_013544392.1 and WP_013545064.1
Subsystem: Cofactor and Prosthetic Group Metabolism

1. L-allo-Threonine Aldolase, EC 4.1.2.5
   L-Allo-threonine => Acetaldehyde + Glycine  (cytosol)
   Genes: WP_013545147.1
2. Threonine aldolase, EC 4.1.2.5
   L-Threonine => Acetaldehyde + Glycine  (cytosol)
   Genes: WP_013545147.1
Subsystem: Glycine, serine, alanine, and threonine metabolism

1. L-threonine transport via ABC system
   ATP [cytosol] + H2O [cytosol] + L-Threonine [extracellular space] => ADP [cytosol] + H+ [cytosol] + Phosphate [cytosol] + L-Threonine [cytosol]
   Genes: WP_013545099.1 and WP_013545100.1 and WP_013545102.1 and WP_013545103.1 and WP_026501128.1
Subsystem: ATP-driven transport

1. Thiaminase, EC 3.5.99.2
   H2O + Thiamin => 4-Amino-5-hydroxymethyl-2-methylpyrimidine + 4-Methyl-5-(2-hydroxyethyl)-thiazole + H+  (cytosol)
Subsystem: Thiamine metabolism